Fatty acid and lipid metabolism

Organism: Lathyrus sativus
Source: Plant Reactome R-LST-3906998; GO: lipid metabolic process (GO:0006629)

Inferred computationally, by protein orthology, from the curated rice pathway; names of forms and residue numbers follow that pathway's proteins.

Part of: Metabolism and regulation
Sub-pathways:
- Choline biosynthesis I (followed by: Choline biosynthesis III)
- Choline biosynthesis III
- Acyl-CoA synthetase pathway
- Cholesterol biosynthesis I
- Cholesterol biosynthesis II (via 24,25-dihydrolanosterol)
- Cholesterol biosynthesis III (via desmosterol)
- Glycolipid desaturation
- Lipid-A-precursor biosynthesis
- Cardiolipin biosynthesis
- Phospholipid biosynthesis I
- Sphingolipid metabolism

Participating genes (sub-pathways included) (72): gene-LATHSAT_LOCUS10154, gene-LATHSAT_LOCUS10825, gene-LATHSAT_LOCUS1119, gene-LATHSAT_LOCUS12066, gene-LATHSAT_LOCUS12114, gene-LATHSAT_LOCUS1225, gene-LATHSAT_LOCUS1277, gene-LATHSAT_LOCUS13863, gene-LATHSAT_LOCUS139, gene-LATHSAT_LOCUS145, gene-LATHSAT_LOCUS14762, gene-LATHSAT_LOCUS15534, gene-LATHSAT_LOCUS1556, gene-LATHSAT_LOCUS1575, gene-LATHSAT_LOCUS17630, gene-LATHSAT_LOCUS18021, gene-LATHSAT_LOCUS18056, gene-LATHSAT_LOCUS19114, gene-LATHSAT_LOCUS19976, gene-LATHSAT_LOCUS20070, gene-LATHSAT_LOCUS20111, gene-LATHSAT_LOCUS20413, gene-LATHSAT_LOCUS20493, gene-LATHSAT_LOCUS22028, gene-LATHSAT_LOCUS22427, gene-LATHSAT_LOCUS23088, gene-LATHSAT_LOCUS23717, gene-LATHSAT_LOCUS23786, gene-LATHSAT_LOCUS23919, gene-LATHSAT_LOCUS2412, gene-LATHSAT_LOCUS25767, gene-LATHSAT_LOCUS25802, gene-LATHSAT_LOCUS25849, gene-LATHSAT_LOCUS25850, gene-LATHSAT_LOCUS25851, gene-LATHSAT_LOCUS2593, gene-LATHSAT_LOCUS26368, gene-LATHSAT_LOCUS26751, gene-LATHSAT_LOCUS26815, gene-LATHSAT_LOCUS26969, gene-LATHSAT_LOCUS27166, gene-LATHSAT_LOCUS2829, gene-LATHSAT_LOCUS2847, gene-LATHSAT_LOCUS28652, gene-LATHSAT_LOCUS28738, gene-LATHSAT_LOCUS28803, gene-LATHSAT_LOCUS29601, gene-LATHSAT_LOCUS30174, gene-LATHSAT_LOCUS30672, gene-LATHSAT_LOCUS31306, gene-LATHSAT_LOCUS31680, gene-LATHSAT_LOCUS322, gene-LATHSAT_LOCUS373, gene-LATHSAT_LOCUS3737, gene-LATHSAT_LOCUS3921, gene-LATHSAT_LOCUS5027, gene-LATHSAT_LOCUS5106, gene-LATHSAT_LOCUS5321, gene-LATHSAT_LOCUS5450, gene-LATHSAT_LOCUS6089, gene-LATHSAT_LOCUS6306, gene-LATHSAT_LOCUS6562, gene-LATHSAT_LOCUS6563, gene-LATHSAT_LOCUS7051, gene-LATHSAT_LOCUS8009, gene-LATHSAT_LOCUS8588, gene-LATHSAT_LOCUS877, gene-LATHSAT_LOCUS888, gene-LATHSAT_LOCUS9094, gene-LATHSAT_LOCUS9329, gene-LATHSAT_LOCUS9499, gene-LATHSAT_LOCUS9905